# Ubiquinone and other terpenoid-quinone biosynthesis - Thermoleptolyngbya sichuanensis
KEGG pathway theu00130
Organism: Thermoleptolyngbya sichuanensis (Prokaryotes > Bacteria > Cyanobacteriota > Thermoleptolyngbya)
Genes are placed on KEGG's reference pathway by orthology. The organism may not use every step.
Class: Metabolism > Metabolism of cofactors and vitamins

Ubiquinone (UQ), also called coenzyme Q, and plastoquinone (PQ) are electron carriers in oxidative phosphorylation and photosynthesis, respectively. The quinoid nucleus of ubiquinone is derived from the shikimate pathway; 4-hydroxybenzoate is directly formed from chorismate in bacteria, while it can be formed from either chorismate or tyrosine in yeast. The following biosynthesis of terpenoid moiety involves reactions of prenylation, decarboxylation, and three hydroxylations alternating with three methylations. The order of these reactions are somewhat different between bacteria and yeast. Phylloquinone (vitamin K1), menaquinone (vitamin K2), and tocopherol (vitamin E) are fat-soluble vitamins. Phylloquinone is a compound present in all photosynthetic plants serving as a cofactor for photosystem I-mediated electron transport. Menaquinone is an obligatory component of the electron-transfer pathway in bacteria.

Tocopherol/tocotorienol biosynthesis, homogentisate + phytyl/geranylgeranyl-PP => tocopherol/tocotorienol (module M00112, complete in this genome):
Step 1: Phytyl diphosphate + Homogentisate => 2-Methyl-6-phytylquinol. Phytyl diphosphate + Homogentisate <=> 2-Methyl-6-phytylquinol + Diphosphate + CO2 (R07500, EC 2.5.1.115). Catalysed by homogentisate phytyltransferase / homogentisate geranylgeranyltransferase: HPC62_10915.
Step 2: 2-Methyl-6-phytylquinol => 2,3-Dimethyl-5-phytylquinol. 2-Methyl-6-phytylquinol + S-Adenosyl-L-methionine <=> 2,3-Dimethyl-5-phytylquinol + S-Adenosyl-L-homocysteine (R07501, EC 2.1.1.295). Catalysed by MPBQ/MSBQ methyltransferase: HPC62_08375.
Step 3: 2,3-Dimethyl-5-phytylquinol <=> gamma-Tocopherol (R07502, EC 5.5.1.24). Catalysed by tocopherol cyclase: HPC62_20290.
Step 4: gamma-Tocopherol => alpha-Tocopherol. S-Adenosyl-L-methionine + gamma-Tocopherol <=> S-Adenosyl-L-homocysteine + alpha-Tocopherol (R07236, EC 2.1.1.95). Catalysed by tocopherol O-methyltransferase: HPC62_08070.
Step 5: From the product of step 1: 2-Methyl-6-phytylquinol <=> delta-Tocopherol (R07503, EC 5.5.1.24). Catalysed by tocopherol cyclase: HPC62_20290.
Step 6: delta-Tocopherol => beta-Tocopherol. delta-Tocopherol + S-Adenosyl-L-methionine <=> beta-Tocopherol + S-Adenosyl-L-homocysteine (R07504, EC 2.1.1.95). Catalysed by tocopherol O-methyltransferase: HPC62_08070.
Step 7: From the substrate of step 1: Geranylgeranyl diphosphate + Homogentisate => 6-Geranylgeranyl-2-methylbenzene-1,4-diol. Geranylgeranyl diphosphate + Homogentisate <=> Diphosphate + 6-Geranylgeranyl-2-methylbenzene-1,4-diol + CO2 (R10708, EC 2.5.1.116). Catalysed by homogentisate phytyltransferase / homogentisate geranylgeranyltransferase: HPC62_10915.
Step 8: 6-Geranylgeranyl-2-methylbenzene-1,4-diol => 6-Geranylgeranyl-2,3-dimethylbenzene-1,4-diol. S-Adenosyl-L-methionine + 6-Geranylgeranyl-2-methylbenzene-1,4-diol <=> S-Adenosyl-L-homocysteine + 6-Geranylgeranyl-2,3-dimethylbenzene-1,4-diol (R10710, EC 2.1.1.295). Catalysed by MPBQ/MSBQ methyltransferase: HPC62_08375.
Step 9: 6-Geranylgeranyl-2,3-dimethylbenzene-1,4-diol => gamma-Tocotrienol. gamma-Tocotrienol <=> 6-Geranylgeranyl-2,3-dimethylbenzene-1,4-diol (R10624, EC 5.5.1.24). Catalysed by tocopherol cyclase: HPC62_20290.
Step 10: gamma-Tocotrienol => alpha-Tocotrienol. S-Adenosyl-L-methionine + gamma-Tocotrienol <=> S-Adenosyl-L-homocysteine + alpha-Tocotrienol (R10491, EC 2.1.1.95). Catalysed by tocopherol O-methyltransferase: HPC62_08070.
Step 11: From the product of step 7: 6-Geranylgeranyl-2-methylbenzene-1,4-diol => delta-Tocotrienol. delta-Tocotrienol <=> 6-Geranylgeranyl-2-methylbenzene-1,4-diol (R10623, EC 5.5.1.24). Catalysed by tocopherol cyclase: HPC62_20290.
Step 12: delta-Tocotrienol => beta-Tocotrienol. S-Adenosyl-L-methionine + delta-Tocotrienol <=> S-Adenosyl-L-homocysteine + beta-Tocotrienol (R10492, EC 2.1.1.95). Catalysed by tocopherol O-methyltransferase: HPC62_08070.

Phylloquinone biosynthesis, chorismate (+ phytyl-PP) => phylloquinol (module M00932, partly present):
Step 1: Chorismate <=> Isochorismate (R01717, EC 5.4.4.2). Catalysed by menaquinone-specific isochorismate synthase: HPC62_05460.
Step 2: Isochorismate => 2-Succinyl-5-enolpyruvyl-6-hydroxy-3-cyclohexene-1-carboxylate. Isochorismate + 2-Oxoglutarate <=> 2-Succinyl-5-enolpyruvyl-6-hydroxy-3-cyclohexene-1-carboxylate + CO2 (R08165, EC 2.2.1.9). Catalysed by 2-succinyl-5-enolpyruvyl-6-hydroxy-3-cyclohexene-1-carboxylate synthase: menD (HPC62_15640).
Step 3: 2-Succinyl-5-enolpyruvyl-6-hydroxy-3-cyclohexene-1-carboxylate => (1R,6R)-6-Hydroxy-2-succinylcyclohexa-2,4-diene-1-carboxylate. Reaction R08166. No gene is listed for this step.
Step 4: (1R,6R)-6-Hydroxy-2-succinylcyclohexa-2,4-diene-1-carboxylate => 2-Succinylbenzoate. 2-Succinylbenzoate + H2O <=> (1R,6R)-6-Hydroxy-2-succinylcyclohexa-2,4-diene-1-carboxylate (R04031, EC 4.2.1.113). Catalysed by o-succinylbenzoate synthase: HPC62_07195.
Step 5: 2-Succinylbenzoate => 2-Succinylbenzoyl-CoA. ATP + 2-Succinylbenzoate + CoA <=> AMP + Diphosphate + 2-Succinylbenzoyl-CoA (R04030, EC 6.2.1.26). Catalysed by o-succinylbenzoate---CoA ligase: HPC62_07190.
Step 6: 2-Succinylbenzoyl-CoA <=> 1,4-Dihydroxy-2-naphthoyl-CoA. 2-Succinylbenzoyl-CoA <=> 1,4-Dihydroxy-2-naphthoyl-CoA + H2O (R07263, EC 4.1.3.36). Catalysed by naphthoate synthase: menB (HPC62_01650).
Step 7: 1,4-Dihydroxy-2-naphthoyl-CoA => 1,4-Dihydroxy-2-naphthoate. 1,4-Dihydroxy-2-naphthoyl-CoA + H2O <=> 1,4-Dihydroxy-2-naphthoate + CoA (R07262, EC 3.1.2.28). Catalysed by 1,4-dihydroxy-2-naphthoyl-CoA hydrolase: HPC62_15685.
Step 8: 1,4-Dihydroxy-2-naphthoate => 2-Carboxy-1,4-naphthoquinone. Reaction R12254. No gene is listed for this step.
Step 9: 2-Carboxy-1,4-naphthoquinone + Phytyl diphosphate => 2-Phytyl-1,4-naphthoquinone. Phytyl diphosphate + 2-Carboxy-1,4-naphthoquinone <=> 2-Phytyl-1,4-naphthoquinone + Diphosphate + CO2 (R12255, EC 2.5.1.130). Catalysed by 2-carboxy-1,4-naphthoquinone phytyltransferase: HPC62_05450.
Step 10: 2-Phytyl-1,4-naphthoquinone => Demethylphylloquinol. 2-Phytyl-1,4-naphthoquinone + NADPH + H+ <=> Demethylphylloquinol + NADP+ (R11061, EC 1.6.5.12). Catalysed by demethylphylloquinone reductase: HPC62_17325.
Step 11: Demethylphylloquinol => Phylloquinol. Demethylphylloquinol + S-Adenosyl-L-methionine <=> Phylloquinol + S-Adenosyl-L-homocysteine (R04994, EC 2.1.1.329). Catalysed by demethylphylloquinol methyltransferase: ubiE (HPC62_16825).

Further reactions:
- 4-Hydroxybenzoate + all-trans-Polyprenyl diphosphate => 4-Hydroxy-3-polyprenylbenzoate. all-trans-Polyprenyl diphosphate + 4-Hydroxybenzoate <=> 4-Hydroxy-3-polyprenylbenzoate + Diphosphate (R05000, EC 2.5.1.39). Catalysed by 4-hydroxybenzoate polyprenyltransferase: HPC62_13855.
- Chorismate <=> 4-Hydroxybenzoate. 4-Hydroxybenzoate + Pyruvate <=> Chorismate (R01302, EC 4.1.3.40). Catalysed by chorismate lyase: HPC62_10370.
- 4-Hydroxy-3-polyprenylbenzoate => 2-Polyprenylphenol. 2-Polyprenylphenol + CO2 <=> 4-Hydroxy-3-polyprenylbenzoate (R04985, EC 4.1.1.98). Catalysed by 4-hydroxy-3-polyprenylbenzoate decarboxylase: HPC62_14480; flavin prenyltransferase: HPC62_12620.
- 2-Polyprenyl-6-methoxyphenol => 2-Methoxy-6-all-trans-polyprenyl-1,4-benzoquinol. 2-Polyprenyl-6-methoxyphenol + Oxygen <=> 2-Methoxy-6-all-trans-polyprenyl-1,4-benzoquinol + H2O (R12658, EC 1.14.13.-). Catalysed by 2-octaprenyl-6-methoxyphenol hydroxylase: HPC62_21000.
- 2-Methyl-6-solanyl-1,4-benzoquinol => Plastoquinol-9. S-Adenosyl-L-methionine + 2-Methyl-6-solanyl-1,4-benzoquinol <=> S-Adenosyl-L-homocysteine + Plastoquinol-9 (R10709, EC 2.1.1.295). Catalysed by MPBQ/MSBQ methyltransferase: HPC62_08375.
- Phylloquinone => Phylloquinol. Phylloquinone + NADH + H+ <=> Phylloquinol + NAD+ (R03816, EC 1.6.5.2). Catalysed by NAD(P)H dehydrogenase (quinone): HPC62_04295.
- Menaquinone => Menaquinol. Menaquinone + H+ + NADH <=> Menaquinol + NAD+ (R02964, EC 1.6.5.2). Catalysed by NAD(P)H dehydrogenase (quinone): HPC62_04295.
- 3-(4-Hydroxyphenyl)pyruvate => Homogentisate. 3-(4-Hydroxyphenyl)pyruvate + Oxygen <=> Homogentisate + CO2 (R02521, EC 1.13.11.27). Catalysed by 4-hydroxyphenylpyruvate dioxygenase: hppD (HPC62_18520).
- 2-Polyprenyl-6-methoxyphenol + Oxygen <=> 2-Polyprenyl-6-methoxy-1,4-benzoquinone + H2O (R08773, EC 1.14.13.-). Catalysed by 2-octaprenyl-6-methoxyphenol hydroxylase: HPC62_21000.

Modules complete in this genome:
- Tocopherol/tocotorienol biosynthesis, homogentisate + phytyl/geranylgeranyl-PP => tocopherol/tocotorienol (M00112)
